Organism: Plenodomus tracheiphilus IPT5. Proteins placed by automatic annotation (unreviewed entries).

Member: lycopene beta-cyclase (EC 5.5.1.19); 15-cis-phytoene synthase (EC 2.5.1.32). Genes: T440DRAFT_549914 (A0A6A7BMC8)
  gamma-carotene = all-trans-beta-carotene [RHEA:32239]
  all-trans-lycopene = gamma-carotene [RHEA:32219]
  2 (2E,6E,10E)-geranylgeranyl diphosphate = 15-cis-phytoene + 2 diphosphate [RHEA:34475]

Pathway: beta-carotene biosynthesis (carotenoid biosynthesis) in Plenodomus tracheiphilus IPT5.
